Organism: Canis familiaris

Inferred computationally, by protein orthology, from the curated human pathway; names of forms and residue numbers follow that pathway's proteins.

Steps, following the curated links (steps without a link are placed after those that make their inputs):

Step 1. Binding of IP3 to IP3 receptor
Reaction: IP3 [cytosol] + IP3R tetramer [platelet dense tubular network membrane] -> IP3R tetramer:I(1,4,5)P3:4xCa2+ [platelet dense tubular network membrane]
Where:
  IP3 = 1D-myo-inositol 1,4,5-trisphosphate(6-)
  IP3R tetramer = complex of 4 IP3R subunits
  IP3R subunits = any of ITPR2, ITPR3, ITPR1
  IP3R tetramer:I(1,4,5)P3:4xCa2+ = complex of IP3R tetramer, 4 I(1,4,5)P3, 4 Ca2+
  I(1,4,5)P3 = 1D-myo-inositol 1,4,5-trisphosphate(6-)
Evidence (PubMed): 17429043, 11413485
Follows, from another pathway: PLC gamma 2-mediated PIP2 hydrolysis; PLC-beta hydrolyses PIP2 to DAG and IP3; PLC beta-mediated PIP2 hydrolysis
Next: step 2

Step 2. Transport of Ca++ from platelet dense tubular system to cytoplasm
Reaction: Ca2+ [platelet dense tubular network lumen] -> Ca2+ [cytosol]
Catalysed by: IP3R tetramer:I(1,4,5)P3:4xCa2+ [platelet dense tubular network membrane], calcium channel activity
Evidence (PubMed): 17429043, 11413485, 1693919
Leads on, in another pathway, to: Activation of conventional Protein Kinase C

Step 3. DAG activation of TRPC channels
Reaction: TRPC3/6/7 + DAG -> DAG-activated TRPC3/6/7
Location: plasma membrane
Where:
  TRPC3/6/7 = any of TRPC3(1-848), TRPC7, TRPC6
  DAG = 1,2-diacyl-sn-glycerol
  DAG-activated TRPC3/6/7 = complex of TRPC3/6/7, DAG
Evidence (PubMed): 8986787, 12765690, 9930701, 10488066, 12032305, 11805119
Follows, from another pathway: PLC gamma 2-mediated PIP2 hydrolysis; PLC-beta hydrolyses PIP2 to DAG and IP3; PLC beta-mediated PIP2 hydrolysis
Leads on, in another pathway, to: Cation influx mediated by TRPC3/6/7

Step 4. DAG kinase produces phosphatidic acid from DAG
Reaction: DAG [plasma membrane] + ATP [cytosol] -> 1,2-daG3P [cytosol] + ADP [cytosol]
Catalysed by: Diacylglycerol kinase [plasma membrane], ATP-dependent diacylglycerol kinase activity (EC 2.7.1.107)
Where:
  1,2-daG3P = 1,2-diacyl-sn-glycerol 3-phosphate(2-)
  Diacylglycerol kinase = any of DGKA, DGKB, DGKD, DGKE, DGKH, DGKG, DGKI, DGKK, DGKQ, DGKZ
Evidence (PubMed): 2175712, 11080611, 8626548, 18062770
Follows, from another pathway: PLC gamma 2-mediated PIP2 hydrolysis; PLC-beta hydrolyses PIP2 to DAG and IP3; PLC beta-mediated PIP2 hydrolysis

Step 5. Activation of Protein Kinase C novel isoforms
Reaction: DAG [plasma membrane] + Protein kinase C, novel isoforms [cytosol] -> Protein kinase C, novel isoforms:DAG [plasma membrane]
Where:
  Protein kinase C, novel isoforms = any of PRKCD, PRKCE, PRKCH, PRKCQ
  Protein kinase C, novel isoforms:DAG = complex of DAG, Protein kinase C, novel isoforms
Evidence (PubMed): 9601053, 19033211
Follows, from another pathway: PLC gamma 2-mediated PIP2 hydrolysis; PLC-beta hydrolyses PIP2 to DAG and IP3; PLC beta-mediated PIP2 hydrolysis

Members (sub-pathways included) (25): ABHD12, ABHD6, DAGLA, DAGLB, DGKA, DGKB, DGKD, DGKE, DGKG, DGKH, DGKI, DGKK, DGKQ, DGKZ, ITPR1, ITPR2, ITPR3, MGLL, PRKCD, PRKCE, PRKCH, PRKCQ, TRPC3, TRPC6, TRPC7

Pathway: Effects of PIP2 hydrolysis
Reactome R-CFA-114508

Part of: Platelet activation, signaling and aggregation; G alpha (q) signalling events
Contains the pathways:
- Arachidonate production from DAG

Evidence (PubMed): 9601053, 17157506